Organism: Sus scrofa

Receptors in cell-cell communication lists:
1. NRXN1: listed by ConnectomeDB2025; inferred from the human pair; PMID 26776509

Ligand: LRRTM3